UMP biosynthesis via salvage pathway in Acinetobacter populi

Class: Pyrimidine metabolism. Proteins placed by automatic annotation (unreviewed entries).

Sub-pathway: UMP from uracil
Step 1 of 1: uracil phosphoribosyltransferase (EC 2.4.2.9). Genes: upp (CAP51_15460, A0A1Z9YV25)
  UMP + diphosphate = 5-phospho-alpha-D-ribose 1-diphosphate + uracil [RHEA:13017]
